DTDP-L-rhamnose biosynthesis in Paenibacillus anaericanus

Class: Carbohydrate biosynthesis. Proteins placed by automatic annotation (unreviewed entries).

Member: dTDP-4-dehydrorhamnose 3,5-epimerase (EC 5.1.3.13). Genes: rfbC (EJP82_21890, A0A433Y4A0)
  dTDP-4-dehydro-6-deoxy-alpha-D-glucose = dTDP-4-dehydro-beta-L-rhamnose [RHEA:16969]
Other members. Genes: rfbD (EJP82_21900, A0A433Y431)
